# OGLUM11G04790 targets

Organism: Oryza glumaepatula
Source: PlantRegMap
Method: promoter scan with the factor's binding motif, no further support

Genes with the motif in their promoter (755):
OGLUM10G01540, OGLUM11G13240, OGLUM01G13570, OGLUM07G08630, OGLUM06G13510, OGLUM05G07290, OGLUM04G29610, OGLUM10G16970, OGLUM07G13850, OGLUM03G17760, OGLUM01G41830, OGLUM01G00380, OGLUM12G03520, OGLUM04G09930, EPlOGLuG00000000821, OGLUM04G19310, OGLUM01G05610, OGLUM09G07480, EPlOGLuG00000002257, OGLUM03G16230, OGLUM01G42000, OGLUM06G03490, OGLUM11G17400, OGLUM03G00860, OGLUM04G18480,
OGLUM11G01220, EPlOGLuG00000002144, OGLUM08G22280, OGLUM05G01100, OGLUM01G14230, EPlOGLuG00000001141, OGLUM08G23080, OGLUM02G09690, EPlOGLuG00000003156, OGLUM09G16850, OGLUM05G18390, OGLUM06G20750, OGLUM02G33360, OGLUM02G11040, OGLUM03G24350, OGLUM01G06360, OGLUM02G22880, EPlOGLuG00000002928, OGLUM02G36600, OGLUM02G21510, OGLUM09G06630, EPlOGLuG00000000799, OGLUM01G36570, OGLUM05G03190, OGLUM05G16090,
OGLUM08G04690, OGLUM09G08260, OGLUM01G04590, OGLUM03G26760, OGLUM09G06540, OGLUM03G31750, OGLUM01G20590, OGLUM06G19100, OGLUM11G00240, OGLUM06G00130, OGLUM03G36370, OGLUM09G20180, OGLUM09G19210, EPlOGLuG00000001700, OGLUM01G15050, OGLUM01G29020, OGLUM05G17570, OGLUM01G20620, OGLUM11G12040, OGLUM06G24980, OGLUM01G42600, OGLUM02G34100, OGLUM03G14890, OGLUM04G26830, OGLUM04G19570,
EPlOGLuG00000002521, EPlOGLuG00000000798, OGLUM04G26910, OGLUM07G17500, OGLUM12G17530, OGLUM05G17880, OGLUM10G07930, EPlOGLuG00000000253, OGLUM03G14060, OGLUM01G05120, OGLUM04G13680, OGLUM09G17820, OGLUM11G20290, OGLUM07G12610, OGLUM02G29430, OGLUM11G11070, OGLUM01G30220, OGLUM11G11460, EPlOGLuG00000000823, OGLUM07G20910, OGLUM10G14120, OGLUM07G01320, EPlOGLuG00000002937, OGLUM05G02260, OGLUM11G03440,
OGLUM08G19980, OGLUM04G24200, OGLUM06G28550, OGLUM06G09830, EPlOGLuG00000001750, OGLUM04G09460, OGLUM01G08440, OGLUM06G29390, OGLUM07G10340, OGLUM11G22810, OGLUM04G04330, OGLUM09G13990, OGLUM08G11760, OGLUM09G12950, OGLUM02G09240, OGLUM07G25290, OGLUM07G20080, OGLUM12G16240, OGLUM02G04480, OGLUM06G02970, OGLUM09G03950, OGLUM07G15130, OGLUM09G04480, OGLUM05G23110, OGLUM05G25370,
OGLUM07G20570, OGLUM03G23780, EPlOGLuG00000002285, OGLUM03G17090, OGLUM04G06570, OGLUM04G29530, OGLUM11G15820, OGLUM01G39530, OGLUM02G37900, OGLUM06G11750, OGLUM10G11200, OGLUM09G01160, OGLUM02G29140, OGLUM09G20430, OGLUM01G17210, OGLUM02G34940, OGLUM01G05220, OGLUM04G02260, OGLUM03G32660, OGLUM06G13280, OGLUM03G05450, OGLUM01G23350, OGLUM03G14960, OGLUM03G19430, OGLUM08G06960,
OGLUM01G30190, OGLUM05G01890, OGLUM05G20180, OGLUM05G11020, OGLUM06G29150, OGLUM12G04490, OGLUM09G16130, OGLUM05G06930, OGLUM12G08470, OGLUM02G30130, OGLUM03G39370, OGLUM10G00460, EPlOGLuG00000001081, OGLUM11G20300, OGLUM03G30760, OGLUM01G39520, OGLUM05G25930, OGLUM01G20560, OGLUM06G08670, OGLUM05G03380, OGLUM02G37770, OGLUM01G00580, OGLUM02G21100, OGLUM08G10910, OGLUM10G05090,
OGLUM04G21450, OGLUM01G00470, OGLUM08G04490, EPlOGLuG00000002773, OGLUM02G23190, OGLUM12G11240, OGLUM02G18610, OGLUM03G28420, OGLUM01G48670, OGLUM06G24410, OGLUM02G21300, OGLUM04G01890, OGLUM08G19880, OGLUM12G16630, OGLUM10G01970, OGLUM07G03300, OGLUM01G45680, OGLUM08G19110, OGLUM10G12840, OGLUM04G14390, OGLUM03G06620, OGLUM12G05860, OGLUM02G15230, OGLUM03G40810, OGLUM09G07740,
OGLUM04G19630, OGLUM08G03110, OGLUM07G06880, OGLUM02G37690, OGLUM04G14940, OGLUM01G18890, OGLUM08G11750, OGLUM02G00240, OGLUM09G07490, OGLUM08G16040, OGLUM07G03570, OGLUM02G33400, OGLUM05G00250, OGLUM10G17880, OGLUM05G03340, OGLUM12G13840, OGLUM12G02370, OGLUM03G00150, OGLUM12G09620, OGLUM04G13550, OGLUM11G08420, OGLUM06G01400, OGLUM08G23070, OGLUM08G03020, OGLUM01G01840,
OGLUM11G09170, OGLUM10G01980, OGLUM05G03810, OGLUM10G18800, OGLUM07G17950, OGLUM03G26070, OGLUM07G05980, OGLUM01G35480, OGLUM03G21590, OGLUM03G13790, OGLUM10G19750, OGLUM02G16840, OGLUM04G01040, OGLUM08G03890, OGLUM02G34930, OGLUM01G18760, OGLUM11G15650, OGLUM03G15710, OGLUM09G20210, OGLUM12G14940, OGLUM03G24400, OGLUM02G28160, EPlOGLuG00000002090, OGLUM07G02330, OGLUM06G22970,
OGLUM10G03800, OGLUM04G17510, OGLUM07G17290, OGLUM08G12830, OGLUM02G15750, OGLUM01G12240, OGLUM08G07690, OGLUM03G11960, OGLUM09G05310, OGLUM04G19970, EPlOGLuG00000000801, OGLUM08G07330, OGLUM07G09640, OGLUM01G05950, OGLUM08G08400, OGLUM06G10440, OGLUM05G14740, OGLUM10G11500, OGLUM08G11600, OGLUM02G00590, OGLUM01G22870, OGLUM10G07020, OGLUM12G00080, OGLUM03G08270, OGLUM04G23310,
OGLUM01G12630, OGLUM07G22760, OGLUM11G16910, EPlOGLuG00000003513, OGLUM03G16470, OGLUM07G01330, OGLUM01G38530, OGLUM01G37830, OGLUM03G37240, OGLUM03G21530, OGLUM03G00410, OGLUM05G18290, OGLUM03G41730, OGLUM03G35680, OGLUM01G12060, OGLUM06G16890, OGLUM07G26770, OGLUM11G19470, OGLUM01G02140, OGLUM03G13980, OGLUM01G09940, OGLUM06G08710, OGLUM01G12920, OGLUM06G09660, OGLUM04G10240,
OGLUM01G18780, OGLUM10G15410, OGLUM11G07060, OGLUM11G05470, OGLUM06G21620, OGLUM06G04330, OGLUM11G14780, OGLUM08G15660, OGLUM01G05900, OGLUM01G00340, OGLUM12G06740, OGLUM10G11240, OGLUM01G26160, OGLUM03G10990, OGLUM11G18680, OGLUM07G08340, OGLUM09G02530, OGLUM05G28960, OGLUM12G05580, OGLUM12G20830, OGLUM01G30760, OGLUM02G24740, OGLUM06G29260, OGLUM12G17580, OGLUM08G00300,
OGLUM10G12880, OGLUM08G24450, OGLUM06G00720, OGLUM05G25140, OGLUM11G17990, OGLUM06G08870, OGLUM03G33780, OGLUM11G00380, OGLUM12G18150, OGLUM09G01390, OGLUM03G29930, EPlOGLuG00000002959, OGLUM03G31070, OGLUM01G29910, OGLUM02G25960, OGLUM06G19280, OGLUM04G22090, OGLUM08G21210, OGLUM08G19250, OGLUM06G09170, EPlOGLuG00000002066, OGLUM03G41680, OGLUM01G05550, OGLUM08G01110, OGLUM12G04960,
EPlOGLuG00000002942, OGLUM11G19790, OGLUM01G06740, OGLUM03G06650, OGLUM01G03290, EPlOGLuG00000002627, OGLUM08G16960, OGLUM05G14560, OGLUM03G24700, EPlOGLuG00000003289, OGLUM04G27480, OGLUM05G11630, OGLUM01G32000, OGLUM08G19750, OGLUM04G29200, OGLUM03G32450, OGLUM05G07070, OGLUM03G37920, OGLUM01G13670, OGLUM03G11660, OGLUM03G37800, OGLUM01G17040, OGLUM04G21010, OGLUM07G22980, OGLUM08G16260,
OGLUM01G10910, OGLUM01G47990, OGLUM04G22140, OGLUM05G03410, OGLUM05G07230, EPlOGLuG00000002938, OGLUM11G19080, OGLUM01G07160, OGLUM06G18160, OGLUM08G08430, OGLUM11G16550, OGLUM08G16950, OGLUM06G13150, OGLUM05G10880, OGLUM11G18930, OGLUM02G12080, OGLUM08G06460, OGLUM04G03140, OGLUM06G06230, OGLUM04G20630, EPlOGLuG00000000835, OGLUM01G21010, OGLUM05G17450, OGLUM01G39190, OGLUM02G03630,
OGLUM03G35240, EPlOGLuG00000000212, OGLUM01G32460, OGLUM09G14990, OGLUM01G22220, OGLUM07G12400, OGLUM04G07530, OGLUM02G13260, OGLUM03G19950, OGLUM04G04030, OGLUM10G04840, OGLUM10G05540, OGLUM03G20920, OGLUM04G13290, OGLUM11G18870, EPlOGLuG00000002333, OGLUM06G06190, OGLUM02G26910, OGLUM06G11300, OGLUM04G07130, OGLUM07G22070, OGLUM03G23710, OGLUM01G44720, OGLUM08G05070, OGLUM10G10930,
EPlOGLuG00000002623, OGLUM04G24330, OGLUM03G15860, OGLUM02G28420, OGLUM04G11720, OGLUM04G29680, OGLUM04G22580, OGLUM04G22620, OGLUM03G38330, EPlOGLuG00000001837, OGLUM03G32580, OGLUM12G12940, OGLUM09G13860, OGLUM01G46200, OGLUM07G00800, OGLUM02G38840, OGLUM07G22740, OGLUM08G23570, OGLUM07G10250, OGLUM12G03870, OGLUM06G11390, OGLUM11G09350, OGLUM05G18560, OGLUM12G19070, OGLUM09G09340,
OGLUM10G17290, OGLUM12G12520, EPlOGLuG00000001254, OGLUM11G14180, OGLUM11G09530, EPlOGLuG00000003326, OGLUM03G36710, OGLUM04G25100, OGLUM09G10640, OGLUM04G15280, OGLUM02G23550, OGLUM01G15450, OGLUM12G07010, OGLUM12G14970, OGLUM05G14700, OGLUM01G27330, OGLUM06G12760, OGLUM04G03780, EPlOGLuG00000001524, OGLUM05G06510, OGLUM02G14390, OGLUM12G03260, OGLUM06G29030, OGLUM10G18390, OGLUM11G03620,
OGLUM02G29630, OGLUM06G20630, OGLUM04G18030, OGLUM08G05060, OGLUM09G10480, EPlOGLuG00000000094, OGLUM06G14970, OGLUM06G09520, OGLUM02G23560, OGLUM01G46780, OGLUM06G19080, OGLUM10G03830, OGLUM03G11500, OGLUM10G05960, OGLUM11G06250, OGLUM02G17980, OGLUM03G05550, OGLUM07G08150, OGLUM04G08670, OGLUM05G05380, OGLUM01G25470, OGLUM01G12720, OGLUM01G26690, OGLUM01G33200, OGLUM02G13480,
OGLUM02G05250, OGLUM11G07070, OGLUM06G09430, OGLUM04G09720, OGLUM03G28260, OGLUM12G20380, EPlOGLuG00000000863, OGLUM05G22960, OGLUM09G17530, OGLUM08G15550, OGLUM04G13520, OGLUM11G02570, OGLUM01G48830, EPlOGLuG00000000837, OGLUM02G17600, OGLUM11G22110, OGLUM02G21010, OGLUM02G36880, OGLUM09G03920, EPlOGLuG00000001175, OGLUM05G09490, OGLUM07G16970, OGLUM05G10890, OGLUM05G06900, OGLUM11G01080,
OGLUM08G08580, OGLUM03G05100, OGLUM06G21310, OGLUM08G21140, OGLUM09G00670, OGLUM02G03420, OGLUM01G03260, OGLUM04G02270, OGLUM01G04840, OGLUM01G23810, OGLUM01G07780, OGLUM08G21410, OGLUM08G22230, OGLUM03G27740, OGLUM03G23560, OGLUM02G17460, OGLUM10G14880, OGLUM03G41740, OGLUM06G28580, OGLUM10G07250, OGLUM10G00380, OGLUM11G07830, OGLUM11G15940, OGLUM08G02310, OGLUM07G04140,
OGLUM08G01250, EPlOGLuG00000001067, OGLUM01G03040, OGLUM02G35810, OGLUM07G06230, OGLUM12G16820, OGLUM08G22460, OGLUM07G22940, OGLUM08G19790, OGLUM02G12330, OGLUM12G21270, OGLUM05G25880, OGLUM12G16300, OGLUM02G09870, OGLUM08G18250, OGLUM06G16980, OGLUM09G20570, EPlOGLuG00000002865, OGLUM07G23330, EPlOGLuG00000001707, OGLUM05G02310, OGLUM01G44430, OGLUM10G00920, OGLUM06G23770, OGLUM03G18750,
EPlOGLuG00000000797, EPlOGLuG00000000766, OGLUM06G06180, OGLUM05G24800, OGLUM02G09680, OGLUM09G20900, EPlOGLuG00000002513, OGLUM06G29120, OGLUM10G12580, OGLUM07G24460, OGLUM05G27660, OGLUM05G12490, OGLUM08G07840, OGLUM04G01910, OGLUM12G01630, OGLUM05G24990, OGLUM01G37370, OGLUM05G07010, OGLUM07G06950, OGLUM03G15280, OGLUM08G19920, OGLUM03G35230, OGLUM08G14270, OGLUM10G11050, OGLUM03G36780,
OGLUM10G01440, OGLUM10G18590, OGLUM02G22810, OGLUM12G17250, OGLUM02G32910, OGLUM12G13390, OGLUM01G38680, OGLUM04G10670, OGLUM07G21780, OGLUM04G11440, OGLUM06G08440, OGLUM01G12900, OGLUM11G13030, OGLUM03G21460, OGLUM02G25530, OGLUM03G41370, OGLUM05G05590, OGLUM09G18820, OGLUM12G00560, OGLUM12G15600, OGLUM02G10190, OGLUM10G19770, EPlOGLuG00000001384, OGLUM04G28120, OGLUM01G47770,
OGLUM06G19850, OGLUM06G17000, OGLUM05G10730, OGLUM11G07020, OGLUM05G00030, OGLUM07G04210, OGLUM02G27950, OGLUM12G13060, OGLUM08G24100, OGLUM06G02130, OGLUM07G15080, OGLUM01G09030, OGLUM06G19820, OGLUM04G26600, OGLUM01G19470, OGLUM04G21530, OGLUM09G09450, OGLUM03G38140, OGLUM10G15420, OGLUM05G00010, OGLUM02G39700, OGLUM12G16220, OGLUM10G05400, OGLUM01G49000, EPlOGLuG00000000817,
OGLUM04G13650, OGLUM08G22740, OGLUM01G08510, OGLUM01G20370, OGLUM03G09190, OGLUM01G26720, OGLUM06G14710, OGLUM06G16420, EPlOGLuG00000000092, EPlOGLuG00000001726, OGLUM02G11440, OGLUM11G16180, OGLUM01G34460, OGLUM08G01010, OGLUM05G17140, OGLUM03G30410, OGLUM10G04950, OGLUM10G05410, OGLUM02G19610, OGLUM10G02450, OGLUM09G16160, OGLUM07G00590, OGLUM11G20640, OGLUM01G15010, OGLUM05G05980,
OGLUM08G19310, OGLUM06G02830, OGLUM10G02120, OGLUM04G03430, OGLUM02G02980, OGLUM07G21650, OGLUM07G08900, EPlOGLuG00000000833, OGLUM01G39430, OGLUM04G10230, OGLUM05G10570, OGLUM05G04000, OGLUM11G12030, OGLUM04G15720, OGLUM01G01500, OGLUM11G14660, OGLUM08G22790, OGLUM03G27890, OGLUM07G20380, OGLUM11G11530, OGLUM06G09570, OGLUM12G20870, OGLUM06G25870, OGLUM02G06380, OGLUM11G17470,
EPlOGLuG00000002527, OGLUM12G18380, OGLUM10G00070, OGLUM07G20860, OGLUM02G13040, OGLUM07G21890, EPlOGLuG00000000472, OGLUM08G19720, OGLUM01G23850, OGLUM11G05280, OGLUM03G39220, OGLUM03G01670, OGLUM08G12720, OGLUM10G17810, OGLUM09G06380, OGLUM06G08590, OGLUM04G11870, OGLUM09G01200, OGLUM02G05060, OGLUM09G12030, OGLUM10G17080, OGLUM06G17360, OGLUM05G18830, OGLUM11G00190, OGLUM02G26570,
OGLUM11G09550, OGLUM04G01340, OGLUM06G21230, EPlOGLuG00000000804, OGLUM12G10090, OGLUM06G10760, OGLUM09G02450, OGLUM03G17380, OGLUM07G16820, OGLUM05G24790, OGLUM03G27970, OGLUM04G08410, OGLUM09G04420, OGLUM06G22460, OGLUM08G00550, OGLUM03G31190, OGLUM05G17160, EPlOGLuG00000001987, OGLUM04G26130, OGLUM06G20920, OGLUM09G09520, OGLUM07G03750, OGLUM05G14180, EPlOGLuG00000000820, OGLUM01G35020,
OGLUM08G04870, OGLUM03G25960, EPlOGLuG00000002133, OGLUM03G30040, OGLUM05G20890
